Gut microbiome atlas model msp_1617: Purine metabolism
Organism: unclassified Lachnospiraceae (metagenomic species pangenome msp_1617)
49 reactions.
The model file names no subsystems; reactions are grouped by the subsystem or pathway that their identifiers have in BiGG, VMH, KEGG or MetaCyc, so a group may be only a fragment of its pathway.

1. ATP pyrophosphate-lyase (cyclizing), EC 4.6.1.1
   ATP => PPi + cAMP  (cytosol)

2. ATP:AMP phosphotransferase, EC 2.7.4.3
   ATP + AMP <=> 2 ADP  (cytosol)

3. ATP:carbamate phosphotransferase, EC 2.7.2.2
   ATP + CO2 + NH3 <=> ADP + H+ + Carbamoylphosphate  (cytosol)

4. Adenosine 5'-monophosphate phosphohydrolase, EC 3.1.3.5, 3.1.3.5
   H2O + AMP => Phosphate + H+ + Adenosine  (cytosol)

5. Adenosine:orthophosphate ribosyltransferase, EC 2.4.2.1
   Phosphate + H+ + Adenosine <=> Adenine + Ribose 1-phosphate  (cytosol)

6. AMP:pyrophosphate phosphoribosyltransferase, EC 2.4.2.7, 2.4.2.8
   PRPP + Adenine => PPi + AMP  (cytosol)

7. Adenine aminohydrolase, EC 3.5.4.2
   H2O + H+ + Adenine => NH3 + HYXN  (cytosol)

8. IMP:pyrophosphate phosphoribosyltransferase, EC 2.4.2.8
   PRPP + HYXN => PPi + IMP  (cytosol)

9. Inosine 5'-monophosphate phosphohydrolase, EC 3.1.3.5, 3.1.3.5
   H2O + IMP => Phosphate + H+ + Inosine  (cytosol)

10. inosine:orthophosphate ribosyltransferase, EC 2.4.2.1, 2.4.2.15
   Phosphate + H+ + Inosine <=> HYXN + Ribose 1-phosphate  (cytosol)

11. Xanthine:NAD+ oxidoreductase, EC 1.17.1.4, 1.1.1.204
   H2O + NAD + HYXN <=> NADH + H+ + XAN  (cytosol)

12. xanthine:NAD+ oxidoreductase, EC 1.17.1.4, 1.1.1.204
   H2O + NAD + XAN => NADH + H+ + Urate  (cytosol)

13. XMP:pyrophosphate phosphoribosyltransferase, EC 2.4.2.22, 2.4.2.8
   PRPP + XAN => PPi + XMP  (cytosol)

14. IMP:NAD+ oxidoreductase, EC 1.1.1.205
   H2O + NAD + IMP <=> NADH + H+ + XMP  (cytosol)

15. Xanthosine-5'-phosphate:ammonia ligase (AMP-forming), EC 6.3.4.1, 6.3.5.2
   ATP + NH3 + XMP <=> PPi + AMP + H+ + GMP  (cytosol)

16. ATP:(d)GMP phosphotransferase, EC 2.7.4.8
   ATP + GMP <=> ADP + GDP  (cytosol)

17. Guanosine 5'-monophosphate phosphohydrolase, EC 3.1.3.5, 3.1.3.5
   H2O + GMP => Phosphate + H+ + Guanosine  (cytosol)

18. guanosine:orthophosphate ribosyltransferase, EC 2.4.2.1, 2.4.2.15
   Phosphate + H+ + Guanosine <=> Guanine + Ribose 1-phosphate  (cytosol)

19. GMP:pyrophosphate phosphoribosyltransferase, EC 2.4.2.7, 2.4.2.8, 2.4.2.22
   PRPP + Guanine => PPi + GMP  (cytosol)

20. Guanine aminohydrolase, EC 3.5.4.3
   H2O + H+ + Guanine => NH3 + XAN  (cytosol)

21. Xanthosine:orthophosphate ribosyltransferase, EC 2.4.2.1
   Phosphate + H+ + Xanthosine <=> XAN + Ribose 1-phosphate  (cytosol)

22. Deoxyguanosine:orthophosphate ribosyltransferase, EC 2.4.2.1, 2.4.2.4
   Phosphate + H+ + Deoxyguanosine <=> Guanine + deoxyribose-1-phosphate  (cytosol)

23. Deoxyadenosine:orthophosphate ribosyltransferase, EC 2.4.2.1, 2.4.2.4
   Phosphate + H+ + Deoxyadenosine <=> Adenine + deoxyribose-1-phosphate  (cytosol)

24. Deoxyinosine:orthophosphate ribosyltransferase, EC 2.4.2.1, 2.4.2.4
   Phosphate + H+ + Deoxyinosine <=> HYXN + deoxyribose-1-phosphate  (cytosol)

25. Xanthosine-5'-phosphate:L-glutamine amido-ligase (AMP-forming), EC 6.3.5.2
   H2O + ATP + L-Glutamine + XMP => PPi + AMP + L-Glutamate + H+ + GMP  (cytosol)

26. Xanthosine 5'-phosphate phosphohydrolase, EC 3.1.3.5, 3.1.3.5
   H2O + XMP => Phosphate + H+ + Xanthosine  (cytosol)

27. IMP 1,2-hydrolase (decyclizing), EC 3.5.4.10
   H2O + IMP <=> FAICAR  (cytosol)

28. IMP:L-aspartate ligase (GDP-forming), EC 6.3.4.4
   GTP + L-Aspartate + IMP <=> Phosphate + GDP + 2 H+ + Adenylosuccinate  (cytosol)

29. N6-(1,2-Dicarboxyethyl)AMP AMP-lyase, EC 4.3.2.2
   Adenylosuccinate <=> AMP + Fumarate  (cytosol)

30. 1-(5'-Phosphoribosyl)-5-amino-4-(N-succinocarboxamide)-imidazole, EC 4.3.2.2
   SAICAR <=> Fumarate + AICAR  (cytosol)

31. 10-Formyltetrahydrofolate:5'-phosphoribosyl-5-amino-4-, EC 2.1.2.3
   10-Formyltetrahydrofolate + AICAR => Tetrahydrofolate + FAICAR  (cytosol)

32. Guanosine-3',5'-bis(diphosphate) 3'-pyrophosphohydrolase, EC 3.1.7.2
   H2O + Guanosine 3',5'-bis(diphosphate) => PPi + GDP  (cytosol)

33. Guanosine 5'-triphosphate pyrophosphohydrolase, EC 3.6.1.8, 3.6.1.19
   H2O + GTP => PPi + GMP  (cytosol)

34. ATP:GTP 3'-pyrophosphotransferase, EC 2.7.6.5
   ATP + GTP => AMP + Guanosine 5'-triphosphate,3'-diphosphate  (cytosol)

35. GTP pyrophosphate-lyase (cyclizing), EC 4.6.1.1, 4.6.1.2
   GTP => PPi + cGMP  (cytosol)

36. Inosine 5'-triphosphate pyrophosphohydrolase, EC 3.6.1.8, 3.6.1.19
   H2O + ITP => PPi + IMP  (cytosol)

37. (-)-Ureidoglycolate urea-lyase, EC 4.3.2.3
   Ureidoglycolate => Glyoxalate + Urea  (cytosol)

38. ADPribose ribophosphohydrolase, EC 3.6.1.13
   H2O + ADPribose => AMP + ribose-5-phosphate  (cytosol)

39. 5-Phosphoribosylamine:pyrophosphate phosphoribosyltransferase, EC 2.4.2.14
   H2O + L-Glutamine + PRPP => PPi + L-Glutamate + 5-Phosphoribosylamine  (cytosol)

40. 5-Phospho-D-ribosylamine:glycine ligase (ADP-forming), EC 6.3.4.13
   ATP + Glycine + 5-Phosphoribosylamine => ADP + Phosphate + H+ + GAR  (cytosol)

41. 10-Formyltetrahydrofolate:5'-phosphoribosylglycinamide, EC 2.1.2.2
   10-Formyltetrahydrofolate + GAR => H+ + Tetrahydrofolate + N-Formyl-GAR  (cytosol)

42. 5'-Phosphoribosylformylglycinamide:L-glutamine amido-ligase, EC 6.3.5.3
   H2O + ATP + L-Glutamine + N-Formyl-GAR => ADP + Phosphate + L-Glutamate + H+ + 5'-Phosphoribosylformylglycinamidine  (cytosol)

43. 2-(Formamido)-N1-(5-phosphoribosyl)acetamidine cyclo-ligase, EC 6.3.3.1
   ATP + 5'-Phosphoribosylformylglycinamidine <=> ADP + Phosphate + H+ + AIR  (cytosol)

44. XTP pyrophosphohydrolase, EC 3.6.1.19
   H2O + XTP => PPi + XMP  (cytosol)

45. 2'-Deoxyinosine-5'-triphosphate pyrophosphohydrolase, EC 3.6.1.19
   H2O + dITP => PPi + dIMP  (cytosol)

46. 2'-Deoxyguanosine 5'-triphosphate pyrophosphohydrolase, EC 3.6.1.19
   H2O + dGTP => PPi + dGMP  (cytosol)

47. 2'-Deoxyguanosine 5'-monophosphate phosphohydrolase, EC 3.1.3.5, 3.1.3.5
   H2O + dGMP => Phosphate + H+ + Deoxyguanosine  (cytosol)

48. dGTP triphosphohydrolase, EC 3.1.5.1
   H+ + Deoxyguanosine + Triphosphate => H2O + dGTP  (cytosol)

49. ATP:(d)GMP phosphotransferase, EC 2.7.4.12, 2.7.4.8
   ATP + dGMP <=> ADP + dGDP  (cytosol)